UMP biosynthesis via salvage pathway in Oreocharis arfaki

Class: Pyrimidine metabolism. Proteins placed by automatic annotation (unreviewed entries).

Sub-pathway: UMP from uridine
Step 1 of 1: uridine/cytidine kinase (EC 2.7.1.48). Genes: Uckl1_0 (OREARF_R06631, A0A7K6JQJ1), Uck2 (OREARF_R10328, A0A7K6JV86)
  uridine + ATP = UMP + ADP + H(+) [RHEA:16825]
  cytidine + ATP = CMP + ADP + H(+) [RHEA:24674]
Step 1 of 1: uridine/cytidine kinase (EC 2.7.1.48). Genes: Uck1 (OREARF_R05059, A0A7K6KBP7)
  cytidine + ATP = CMP + ADP + H(+) [RHEA:24674]
  uridine + ATP = UMP + ADP + H(+) [RHEA:16825]

Sub-pathway: uracil from uridine (phosphorylase route)
Step 1 of 1: uridine phosphorylase (EC 2.4.2.3); pyrimidine-nucleoside phosphorylase (EC 2.4.2.2). Genes: Upp2 (OREARF_R09711, A0A7K6K6H3), Upp1 (OREARF_R03776, A0A7K6KDR4)
  uridine + phosphate = alpha-D-ribose 1-phosphate + uracil [RHEA:24388]
